Calvin cycle in Seriola lalandi dorsalis

Class: Carbohydrate biosynthesis. Proteins placed by automatic annotation (unreviewed entries).

Member: phosphoribulokinase (EC 2.7.1.19). Genes: ENSSLDG00000009861.1 (A0A3B4X8G7)
  D-ribulose 5-phosphate + ATP = D-ribulose 1,5-bisphosphate + ADP + H(+) [RHEA:19365]
